Organism: Rattus norvegicus (translated from human by orthology)
Evidence: text mining, prediction, high-throughput screens or automatic expansion of pathway diagrams; not curated as such by hand

Text-mined or predicted regulation:
Transcription factors without a cited paper, each regulates transcription of [this gene product]: Egr1, Gata3, Hnf4a, Tfap2c [PAZAR, DoRothEA confidence D]; Prdm14 [HOCOMOCO, PAZAR, DoRothEA confidence C]

Target: Plxna3
Identifier: D3ZPX4
Protein name: Plexin-A3